A KEGG organism pathway
Organism: Campylobacter novaezeelandiae (Prokaryotes > Bacteria > Campylobacterota > Campylobacter)
Derived from the reference map by orthology, which does not show that the pathway is active here.
Only part of this genome's gene assignments is listed here.

Genes
srpB (CNZW441b_0038): signal recognition particle 4.5S RNA [K01983]
secA (CNZW441b_0638): preprotein translocase, SecA subunit [K03070; EC 7.4.2.8]
secD (CNZW441b_1093): preprotein translocase subunit SecD [K03072]
secE (CNZW441b_0533): preprotein translocase SecYEG, SecE subunit [K03073]
secF (CNZW441b_1092): preprotein translocase subunit SecF [K03074]
secG (CNZW441b_1479): preprotein translocase SecYEG, SecG subunit [K03075]
secY (CNZW441b_0027): preprotein translocase SecYEG, SecY subunit [K03076]
lepB (CNZW441b_0944): leader peptidase (signal peptidase I) [K03100; EC 3.4.21.89]
lspA (CNZW441b_1324): prolipoprotein signal peptidase II [K03101; EC 3.4.23.36]
ffh (CNZW441b_0619): signal recognition particle protein [K03106; EC 3.6.5.4]
ftsY (CNZW441b_1179): cell division protein FtsY [K03110]
tatB (CNZW441b_0865): sec-independent protein translocase protein TatB [K03117]
tatC (CNZW441b_0866): sec-independent protein translocase protein TatC [K03118]
yajC (CNZW441b_1094): preprotein translocase subunit YajC [K03210]
oxaA (CNZW441b_0682): membrane protein insertase, YidC/Oxa1 family [K03217]

This pathway is Protein export - Campylobacter novaezeelandiae.
KEGG pathway cnv03060
Class: Genetic Information Processing > Folding, sorting and degradation

The protein export is the active transport of proteins from the cytoplasm to the exterior of the cell, or to the periplasmic compartment in Gram-negative bacteria. The sec dependent pathway is the general protein export system that transports newly synthesized proteins into or across the cell membrane. The translocation channel is formed from a conserved trimeric membrane protein complex, called the Sec61/SecY complex. The twin-arginine translocation (Tat) pathway is another protein transport system that transports folded proteins in bacteria, archaea, and chloroplasts. Many Tat systems comprise three functionally different membrane proteins, TatA, TatB, and TatC, but TatA and TatE seem to have overlapping functions, with TatA having by far the more important role.
